Pathway: Sphingolipid metabolism - Agrobacterium vitis VAT03-9
KEGG pathway avv00600
Organism: Agrobacterium vitis VAT03-9 (Prokaryotes > Bacteria > Alphaproteobacteria > Agrobacterium)
Projected from a reference pathway through KEGG orthologs, so not all of it need apply to this organism.
Class: Metabolism > Lipid metabolism

[Reactions]
- Digalactosylceramide => Galactosylceramide. Digalactosylceramide + H2O <=> Galactosylceramide + D-Galactose (R04019, EC 3.2.1.22). Catalysed by alpha-galactosidase: RvVAT039_35370, RvVAT039_35420; alpha-galactosidase: RvVAT039_40700.
- Lactosylceramide => Glucosylceramide. Lactosylceramide + H2O <=> Glucosylceramide + D-Galactose (R03355, EC 3.2.1.23). Catalysed by beta-galactosidase: lacZ (RvVAT039_37910).
- Gangliotriaosylceramide-II3 sulfate => Lactosylceramide sulfate. Gangliotriaosylceramide-II3 sulfate + H2O <=> Lactosylceramide sulfate + N-Acetyl-D-galactosamine (R12963, EC 3.2.1.52). Catalysed by hexosaminidase: RvVAT039_43520.
- Globoside => alpha-D-Galactosyl-(1->4)-beta-D-galactosyl-(1->4)-beta-D-glucosyl-(1<->1)-ceramide. alpha-D-Galactosyl-(1->4)-beta-D-galactosyl-(1->4)-beta-D-glucosyl-(1<->1)-ceramide + N-Acetyl-D-galactosamine <=> Globoside + H2O (R04184, EC 3.2.1.52). Catalysed by hexosaminidase: RvVAT039_43520.
- alpha-D-Galactosyl-(1->4)-beta-D-galactosyl-(1->4)-beta-D-glucosyl-(1<->1)-ceramide => Lactosylceramide. alpha-D-Galactosyl-(1->4)-beta-D-galactosyl-(1->4)-beta-D-glucosyl-(1<->1)-ceramide + H2O <=> D-Galactose + Lactosylceramide (R03618, EC 3.2.1.22). Catalysed by alpha-galactosidase: RvVAT039_35370, RvVAT039_35420; alpha-galactosidase: RvVAT039_40700.
- N-Acetyl-D-galactosaminyl-(N-acetylneuraminyl)-D-galactosyl-D-glucosylceramide => GM3. N-Acetyl-D-galactosaminyl-(N-acetylneuraminyl)-D-galactosyl-D-glucosylceramide + H2O <=> GM3 + N-Acetyl-D-galactosamine (R04586, EC 3.2.1.52). Catalysed by hexosaminidase: RvVAT039_43520.
- GA2 => Lactosylceramide. GA2 + H2O <=> Lactosylceramide + N-Acetyl-D-galactosamine (R03492, EC 3.2.1.52). Catalysed by hexosaminidase: RvVAT039_43520.
